Organism: Zea mays CML277
Source: MaizeGDB_E2P2_CML277 E2P2 pathway table (computationally predicted pathway/genome database)

Steps:
1. L-hexahomomethionine + 2 dioxygen + 2 reduced [NADPH-hemoprotein reductase] => 3 H2O + CO2 + 2 oxidized [NADPH-hemoprotein reductase] + (E)-9-(methylthio)nonanaldoxime (EC 1.14.14)
   no enzyme is linked to this step in the database
2. (E)-9-(methylthio)nonanaldoxime + dioxygen + a reduced [NADPH-hemoprotein reductase] => 1-aci-nitro-9-(methylsulfanyl)nonane + an oxidized [NADPH-hemoprotein reductase] + H2O
   no enzyme is linked to this step in the database
3. 1-aci-nitro-9-(methylsulfanyl)nonane + glutathione => (E)-1-(glutathion-S-yl)-N-hydroxy-ω-(methylsulfanyl)nonan-1-imine + H2O (spontaneous)
4. (E)-1-(glutathion-S-yl)-N-hydroxy-ω-(methylsulfanyl)nonan-1-imine + H2O => (E)-1-(L-cysteinylglycin-S-yl)-N-hydroxy-ω-(methylsulfanyl)nonan-1-imine + L-glutamate (EC 3.4.19.16)
   enzyme: glucosinolate gamma-glutamyl hydrolase, encoded by Zm00024ab010390, Zm00024ab054170, Zm00024ab062430, Zm00024ab101490, Zm00024ab206460, Zm00024ab209990, Zm00024ab220750, Zm00024ab237660
5. (E)-1-(L-cysteinylglycin-S-yl)-N-hydroxy-ω-(methylsulfanyl)nonan-1-imine + H2O => 9-(methylthio)nonyl-thiohydroximate + L-seryl-glycine (EC 4.4.1)
   no enzyme is linked to this step in the database
6. UDP-α-D-glucose + 9-(methylthio)nonyl-thiohydroximate => H+ + 8-(methylthio)octyldesulfoglucosinolate + UDP (EC 2.4.1.195)
   no enzyme is linked to this step in the database
7. 8-(methylthio)octyldesulfoglucosinolate + 3'-phosphoadenylyl-sulfate => adenosine 3',5'-bisphosphate + H+ + 8-(methylthio)octyl-glucosinolate (EC 2.8.2)
   enzyme: enzyme, encoded by Zm00024ab053930
8. 8-(methylthio)octyl-glucosinolate + dioxygen + NADPH + H+ => 8-(methylsulfinyl)octyl-glucosinolate + H2O + NADP+ (EC 1.14.13.237)
   enzyme: aliphatic glucosinolate S-oxygenase, encoded by Zm00024ab000370, Zm00024ab023370, Zm00024ab023770, Zm00024ab304100, Zm00024ab304110, Zm00024ab304140

Genes (15): Zm00024ab010390, Zm00024ab054170, Zm00024ab062430, Zm00024ab101490, Zm00024ab206460, Zm00024ab209990, Zm00024ab220750, Zm00024ab237660, Zm00024ab053930, Zm00024ab000370, Zm00024ab023370, Zm00024ab023770, Zm00024ab304100, Zm00024ab304110, Zm00024ab304140

This is the pathway glucosinolate biosynthesis from hexahomomethionine

Identifier: PWYQT-4475
Pathway class: Glucosinolate Biosynthesis
Linked pathways: 10-(methylsulfanyl)-2-oxodecanoate -> aliphatic glucosinolate biosynthesis, side chain elongation cycle
Evidence in the reference record: experimental
References: PMID 19483696, 20303821, 18799661

Summary (from the reference record of this pathway):
Glucosinolates are nitrogen and sulfur containing secondary metabolites found mainly in the order Capparales, which includes crop plants such as oilseed rape, and the model plant Arabidopsis of the Brassicaceae family. Glucosinolates play an important role in plant defense. They also give the typical sharp taste and odor to many members of the Brassicaceae family such as mustard. Glucosinolates are derived from amino acids including methionine, phenylalanine and tyrosine, or tryptophan and are grouped into aliphatic, aromatic, and indolic glucosinolates, respectively. Most of our knowledge on glucosinolate metabolism came from studies in Arabidopsis. Arabidopsis accumulates over 30 different glucosinolates, of which the majority are aliphatic glucosinolates derived from chain elongated methionine (range from homomethionine to hexahomomethionine) (compare aliphatic glucosinolate biosynthesis, side chain elongation cycle). The profile of these glucosinolates varies a lot among Arabidopsis ecotypes, a result of allelic variation of the genes involved in glucosinolate biosynthesis. The conversion of aldoxime to thiohydroximate in glucosinolate biosynthesis involves the incorporation of reduced sulfur. Cysteine was previously suggested to be the sulfur-donor. Recent evidence indicates, however, glutathione is more likely to be the sulfur-donating molecule [PMID 19483696].
